L-tryptophan degradation via kynurenine pathway in Planococcus citreus

Class: Amino-acid degradation. Proteins placed by automatic annotation (unreviewed entries).

Sub-pathway: L-kynurenine from L-tryptophan
Step 1 of 2: tryptophan 2,3-dioxygenase (EC 1.13.11.11). Genes: kynA (DFR62_1093, A0A497YLA9)
  L-tryptophan + O2 = N-formyl-L-kynurenine [RHEA:24536]
Step 2 of 2: arylformamidase (EC 3.5.1.9). Genes: kynB (DFR62_2932, A0A497YFH7)
  N-formyl-L-kynurenine + H2O = L-kynurenine + formate + H(+) [RHEA:13009]
